Aminobenzoate degradation in Candidatus Profftella armatura
Subsystem of KBase model GCF_000441555.1, a genome-scale metabolic model of Candidatus Profftella armatura. It holds 3 reactions.
The model file names no subsystems; reactions are grouped by the subsystem or pathway that their identifiers have in BiGG, VMH, KEGG or MetaCyc, so a group may be only a fragment of its pathway.

1. 4-hydroxybenzoate carboxy-lyase (phenol-forming) (rxn00921_c0), EC 4.1.1.61
   H+ + 4-Hydroxybenzoate => CO2 + Phenol  (cytosol)

2. Anthranilate,NADH:oxygen oxidoreductase (1,2-hydroxylating, deaminating, decarboxylating) (rxn00594_c0), EC 1.14.12.1
   NAD + CO2 + NH3 + Catechol => NADH + O2 + 3 H+ + Anthranilate  (cytosol)

3. (S)-2-Hydroxy-2-(4-hydroxyphenyl)acetate:oxygen 1-oxidoreductase (rxn01934_c0), EC 1.1.3.19
   CO2 + H2O2 + p-Hydroxybenzaldehyde => O2 + H+ + (S)-4-Hydroxymandelate  (cytosol)